MapMan bin: Protein biosynthesis > ribosome biogenesis > large ribosomal subunit (LSU) > LSU proteome > component uL23
Species: Marchantia polymorpha
Database: MapMan bin assignment (MapMan store resource 538)
Identifier: 17.1.2.1.25
Parent bin: Protein biosynthesis > ribosome biogenesis > large ribosomal subunit (LSU) > LSU proteome

Genes assigned to this bin (1):
- mapoly0028s0094
